LPS O-antigen biosynthesis in Pseudidiomarina halophila

Class: Bacterial outer membrane biogenesis. Proteins placed by automatic annotation (unreviewed entries).

Member: UDP-N-acetylglucosamine--undecaprenyl-phosphate N-acetylglucosaminephosphotransferase (EC 2.7.8.33). Genes: wecA (CWI69_00035, A0A432XYS3)
  di-trans,octa-cis-undecaprenyl phosphate + UDP-N-acetyl-alpha-D-glucosamine = N-acetyl-alpha-D-glucosaminyl-di-trans,octa-cis-undecaprenyl diphosphate + UMP [RHEA:28090]
